Murein Recycling in Mycobacterium rutilum DSM 45405
Subsystem of EMBL GEMs Mycobacterium rutilum DSM 45405, a genome-scale metabolic model of Mycobacterium rutilum DSM 45405. It holds 5 reactions and 4 genes.
The model file names no subsystems; reactions are grouped by the subsystem or pathway that their identifiers have in BiGG, VMH, KEGG or MetaCyc, so a group may be only a fragment of its pathway.

1. D-alanine-D-alanine dipeptidase (ALAALAD), EC 3.4.13.22
   D-Alanyl-D-alanine + H2O -> 2 D-Alanine  (cytosol)
   Genes: WP_083407137.1 or WP_083410053.1

2. Murein D,D-endopeptidase (murein3px4p) (periplasm) (MDDEP2pp)
   H2O + Two disacharide linked murein units, tripeptide crosslinked tetrapeptide (A2pm->D-ala) (middle of chain) -> Two linked disacharide tetrapeptide and tripeptide murein units (uncrosslinked, middle of chain)  (periplasm)
   Genes: WP_083406959.1

3. Murein lytic transglycosylase (murein4p3p) (periplasm) (MLTGY2pp)
   Two linked disacharide tetrapeptide and tripeptide murein units (uncrosslinked, middle of chain) -> N-Acetyl-D-glucosamine(anhydrous)N-Acetylmuramyl-tripeptide + N-Acetyl-D-glucosamine(anhydrous)N-Acetylmuramyl-tetrapeptide  (periplasm)

4. N-Acetyl-D-glucosamine(anhydrous)N-Acetylmuramyl-tripeptide amidase (periplasm) (AGM3PApp)
   N-Acetyl-D-glucosamine(anhydrous)N-Acetylmuramyl-tripeptide + H2O -> L-alanine-D-glutamate-meso-2,6-diaminoheptanedioate + N-Acetyl-D-glucosamine(anhydrous)N-Acetylmuramic acid  (periplasm)
   Genes: WP_083406517.1

5. N-Acetyl-D-glucosamine(anhydrous)N-Acetylmuramyl-tetrapeptide amidase (periplasm) (AGM4PApp)
   N-Acetyl-D-glucosamine(anhydrous)N-Acetylmuramyl-tetrapeptide + H2O -> L-alanine-D-glutamate-meso-2,6-diaminoheptanedioate-D-alanine + N-Acetyl-D-glucosamine(anhydrous)N-Acetylmuramic acid  (periplasm)
   Genes: WP_083406517.1

Genes: WP_083406517.1, WP_083407137.1, WP_083410053.1, WP_083406959.1